Organism: Oropetium thomaeum
Source: MapMan bin assignment (PLAZA 5.0)

Hydrolase acting on ester bond (23):
Ot_Chr1_g21673, Ot_Chr1_g22061, Ot_Chr1_gn30998, Ot_Chr1_gn31074, Ot_Chr1_gn31075, Ot_Chr1_gn31083, Ot_Chr2_g06093, Ot_Chr2_g15664, Ot_Chr2_g17542, Ot_Chr2_gn32304, Ot_Chr2_gn33278, Ot_Chr3_g07005, Ot_Chr3_g09918, Ot_Chr3_gn34033, Ot_Chr4_gn35372, Ot_Chr5_g02957, Ot_Chr5_g03598, Ot_Chr6_g01815, Ot_Chr6_g01905, Ot_Chr6_g01907, Ot_Chr6_g01908, Ot_Chr6_g23847, Ot_Chr9_gn39816

Glycosylase (138):
Ot_Chr3_g18657 Ot_Chr7_g24417 Ot_Chr2_g05511 Ot_Chr3_gn34711 Ot_Chr9_g25974 Ot_Chr4_gn34911 Ot_Chr2_gn32838 Ot_Un147_gn40233 Ot_Un54_g27176 Ot_Chr1_gn31396 Ot_Chr1_g21723 Ot_Chr1_gn31390 Ot_Chr1_g21731 Ot_Chr4_g22575 Ot_Chr1_g21725 Ot_Chr2_g05517 Ot_Chr4_gn35484 Ot_Chr1_gn30911 Ot_Chr3_gn33771 Ot_Chr9_gn39771 Ot_Un54_gn41008 Ot_Chr2_gn32923 Ot_Chr3_gn34503 Ot_Chr5_g05311 Ot_Chr4_g00491
Ot_Chr2_g24213 Ot_Chr5_gn35956 Ot_Chr7_g13542 Ot_Chr9_gn39507 Ot_Chr10_gn30314 Ot_Chr7_gn38081 Ot_Chr10_g16873 Ot_Chr2_g15559 Ot_Un147_gn40235 Ot_Chr6_g08843 Ot_Chr2_g23507 Ot_Chr1_g19063 Ot_Chr5_g05261 Ot_Chr4_g01330 Ot_Chr1_g09344 Ot_Un54_gn41005 Ot_Chr7_gn37591 Ot_Chr5_gn36056 Ot_Chr6_gn36751 Ot_Chr7_g27476 Ot_Chr2_g15600 Ot_Chr3_gn34150 Ot_Chr1_gn31303 Ot_Chr7_gn38210 Ot_Chr4_g07954
Ot_Chr2_g05789 Ot_Chr1_g24666 Ot_Chr4_g07569 Ot_Chr9_gn39905 Ot_Chr3_g09926 Ot_Un89_g13672 Ot_Chr5_g04019 Ot_Chr3_gn34399 Ot_Chr2_g24212 Ot_Chr5_g05456 Ot_Chr5_gn36447 Ot_Chr3_g11835 Ot_Chr4_gn34970 Ot_Chr5_g03713 Ot_Un54_gn41007 Ot_Chr1_gn31021 Ot_Chr4_g08074 Ot_Un211_gn40826 Ot_Chr3_gn34129 Ot_Chr3_g22241 Ot_Un103_gn39977 Ot_Chr3_g19499 Ot_Chr2_g28267 Ot_Chr7_gn37778 Ot_Chr3_gn34712
Ot_Chr1_g04406 Ot_Chr6_g22771 Ot_Chr7_g24385 Ot_Chr7_g27474 Ot_Chr2_gn32871 Ot_Chr1_g14266 Ot_Chr1_g18521 Ot_Un91_g02116 Ot_Chr4_g19679 Ot_Chr7_gn37849 Ot_Chr3_g17761 Ot_Chr2_g24264 Ot_Chr3_g13077 Ot_Chr1_g09343 Ot_Chr5_g04933 Ot_Chr7_g24395 Ot_Chr10_gn30144 Ot_Chr4_gn35522 Ot_Chr7_g10280 Ot_Chr3_g09927 Ot_Chr3_g09922 Ot_Chr5_gn35953 Ot_Chr2_g25258 Ot_Chr3_g09729 Ot_Chr2_gn32287
Ot_Chr4_g01308 Ot_Chr1_gn30786 Ot_Chr3_gn34245 Ot_Chr2_g17486 Ot_Chr4_gn35507 Ot_Chr2_g06642 Ot_Chr1_gn30762 Ot_Chr5_g03420 Ot_Chr6_g01983 Ot_Chr3_g12871 Ot_Chr1_gn30512 Ot_Un89_gn41145 Ot_Chr3_g09931 Ot_Chr3_g07250 Ot_Chr1_gn31050 Ot_Chr3_gn34360 Ot_Chr3_g12441 Ot_Chr4_g00610 Ot_Un147_g13539 Ot_Chr7_gn38095 Ot_Chr5_g05259 Ot_Chr5_g05196 Ot_Chr2_gn32981 Ot_Chr3_g22921 Ot_Chr8_gn38564
Ot_Chr2_g06566 Ot_Chr4_g01032 Ot_Chr4_g00519 Ot_Chr5_gn36256 Ot_Chr5_gn36192 Ot_Chr4_gn35680 Ot_Chr4_g07570 Ot_Chr4_gn35247 Ot_Chr6_g01368 Ot_Chr7_g10207 Ot_Chr4_gn34969 Ot_Chr9_g14727 Ot_Chr9_g23647

Hydrolase acting on peptide bond (19):
Ot_Chr10_g24161, Ot_Chr10_g17076, Ot_Chr2_gn32937, Ot_Chr7_g23055, Ot_Chr1_gn31967, Ot_Chr3_gn33872, Ot_Chr4_gn34856, Ot_Chr1_g20922, Ot_Chr6_g01374, Ot_Chr1_gn30683, Ot_Chr6_g12294, Ot_Chr6_gn37451, Ot_Chr7_gn37993, Ot_Chr7_g04787, Ot_Chr4_gn34855, Ot_Chr6_gn37475, Ot_Chr3_gn33873, Ot_Chr2_gn32156, Ot_Chr2_gn32243

Hydrolase acting on carbon-nitrogen bond, other than peptide bond (2):
Ot_Chr2_gn32541, Ot_Chr9_g14814

Hydrolase acting on acid anhydride (21):
Ot_Chr10_g16981, Ot_Chr10_g17094, Ot_Chr1_g04191, Ot_Chr1_g11193, Ot_Chr1_g19960, Ot_Chr2_g06358, Ot_Chr2_g06359, Ot_Chr2_g16037, Ot_Chr2_g22111, Ot_Chr2_gn32245, Ot_Chr2_gn32632, Ot_Chr2_gn32791, Ot_Chr3_g11638, Ot_Chr3_g12564, Ot_Chr4_g01177, Ot_Chr4_g01210, Ot_Chr5_g04854, Ot_Chr6_g12104, Ot_Chr7_g10178, Ot_Chr9_g14497, Ot_Chr9_gn39326

MapMan bin: Enzyme classification > EC_3 hydrolases
Identifier: 50.3
Parent bin: Enzyme classification
Child terms with annotated genes: Enzyme classification > EC_3 hydrolases > EC_3.1 hydrolase acting on ester bond (23); Enzyme classification > EC_3 hydrolases > EC_3.2 glycosylase (138); Enzyme classification > EC_3 hydrolases > EC_3.4 hydrolase acting on peptide bond (peptidase) (19); Enzyme classification > EC_3 hydrolases > EC_3.5 hydrolase acting on carbon-nitrogen bond, other than peptide bond (2); Enzyme classification > EC_3 hydrolases > EC_3.6 hydrolase acting on acid anhydride (21)
